Path2Models BMID000000141837: Purine metabolism
Organism: Caldicellulosiruptor kronotskyensis (strain DSM 18902 / VKM B-2412 / 2002)
81 reactions and 85 genes.
The model assigns no subsystems; reactions are grouped by the KEGG pathway of their KEGG reaction, so a group may be only a fragment of its pathway. Arrows are two-way because the pipeline did not curate directions.

reaction | equation | compartment | EC | gene rule | PMID
ATP:pyruvate 2-O-phosphotransferase | pyruvate + ATP <-> H(+) + ADP + phosphoenolpyruvate | intracellular | 2.7.1.40 | Calkro_1435 or MetaCyc_GI5C_1476_MONOMER | -
GTP:pyruvate 2-O-phosphotransferase | H(+) + pyruvate + GTP <-> H(+) + GDP(2-) + phosphoenolpyruvate | intracellular | 2.7.1.40 | Calkro_1435 | -
IMP:L-aspartate ligase (GDP-forming) | H(+) + IMP(2-) + L-aspartate(1-) + GTP <-> 2 H(+) + GDP(2-) + N(6)-(1,2-dicarboxylatoethyl)-AMP(4-) + phosphate | intracellular | 6.3.4.4 | Calkro_0037 or MetaCyc_GI5C_37_MONOMER | -
N6-(1,2-dicarboxyethyl)AMP AMP-lyase (fumarate-forming) | AMP + fumarate(2-) <-> N(6)-(1,2-dicarboxylatoethyl)-AMP(4-) | intracellular | 4.3.2.2 | Calkro_1568 or MetaCyc_GI5C_1609_MONOMER | -
ATP:GMP phosphotransferase | H(+) + GMP(3-) + ATP <-> GDP(2-) + ADP | intracellular | 2.7.4.8 | Calkro_1659 or MetaCyc_GI5C_1700_MONOMER | -
polyribonucleotide:phosphate guanylyltransferase | A 3'-phosphopolynucleotide + phosphate <-> GDP(2-) + A 3'-phosphopolynucleotide | intracellular | 2.7.7.8 | Calkro_1637 | -
polyribonucleotide:phosphate adenylyltransferase | A 3'-phosphopolynucleotide + phosphate <-> A 3'-phosphopolynucleotide + ADP | intracellular | 2.7.7.8 | Calkro_1637 | -
ATP:polynucleotide adenylyltransferase | ATP + A 3'-phosphopolynucleotide <-> diphosphate(3-) + A 3'-phosphopolynucleotide | intracellular | 2.7.7.19, 2.7.7.48, 2.7.7.6 | Calkro_0996 or Calkro_1658 or Calkro_1848 or Calkro_1849 | -
GTP:RNA guanylyltransferase (DNA-directed) | A 3'-phosphopolynucleotide + GTP <-> diphosphate(3-) + A 3'-phosphopolynucleotide | intracellular | 2.7.7.48, 2.7.7.6 | Calkro_0996 or Calkro_1658 or Calkro_1848 or Calkro_1849 | -
5-phosphoribosylamine:diphosphate phospho-alpha-D-ribosyltransferase (glutamate-amidating) | H2O + L-glutamine zwitterion + 5-phosphoribosyl diphosphate <-> diphosphate(3-) + 5-phosphonato-D-ribosylaminium(1-) + L-glutamate | intracellular | 2.4.2.14 | Calkro_1262 or MetaCyc_GI5C_1304_MONOMER | -
Xanthosine-5'-phosphate:L-glutamine amido-ligase (AMP-forming) | H2O + 5'-xanthylate(2-) + ATP + L-glutamine zwitterion <-> 2 H(+) + diphosphate(3-) + GMP(3-) + AMP + L-glutamate | intracellular | 6.3.4.1, 6.3.5.2 | Calkro_1278 or MetaCyc_GI5C_1320_MONOMER | -
5'-Phosphoribosylformylglycinamide:L-glutamine amido-ligase (ADP-forming) | H2O + ATP + L-glutamine zwitterion + N(2)-formyl-N(1)-(5-phospho-D-ribosyl)glycinamide(2-) <-> H(+) + 2-(Formamido)-N1-(5-prime-phosphoribosyl)acetamidine + ADP + L-glutamate + phosphate | intracellular | 6.3.5.3 | Calkro_1259 or Calkro_1260 or Calkro_1261 or MetaCyc_GI5C_1301_MONOMER or MetaCyc_GI5C_1303_MONOMER or MetaCyc_GI5C_1302_MONOMER | -
2-(Formamido)-N1-(5-phosphoribosyl)acetamidine cyclo-ligase (ADP-forming) | H(+) + ATP + 2-(Formamido)-N1-(5-prime-phosphoribosyl)acetamidine <-> H(+) + 5-amino-1-(5-phosphonato-D-ribosyl)imidazol-3-ium + ADP + phosphate | intracellular | 6.3.3.1 | Calkro_1263 or MetaCyc_GI5C_1305_MONOMER | -
5-amino-1-(5-phospho-D-ribosyl)imidazole:carbon-dioxide ligase (ADP-forming) | 2 H(+) + 5-carboxylatoamino-1-(5-O-phosphonato-D-ribosyl)imidazole(3-) + ADP + phosphate <-> ATP + 5-amino-1-(5-phosphonato-D-ribosyl)imidazol-3-ium + bicarbonate | intracellular | 6.3.4.18 | Calkro_1519 or MetaCyc_GI5C_1560_MONOMER | -
1-(5-phospho-D-ribosyl)-5-amino-4-imidazolecarboxylate carboxy-lyase | 2 H(+) + 5-amino-1-(5-phosphonato-D-ribosyl)imidazole-4-carboxylate <-> CO(2) + 5-amino-1-(5-phosphonato-D-ribosyl)imidazol-3-ium | intracellular | 4.1.1.21 | MetaCyc_GI5C_1559_MONOMER or MetaCyc_GI5C_1560_MONOMER | -
ATP:carbamate phosphotransferase | 2 H(+) + carbamoyl phosphate(2-) + ADP <-> CO(2) + NH4(+) + ATP | intracellular | 2.7.2.2 | - | -
R04732 | H(+) + CO(2) + 4-aminoimidazole <-> H(+) + 5-Amino-4-imidazole carboxylate | intracellular | 4.1.1.- | - | -
R04857 | H(+) + H(+) + H2O + 4-ureido-5-imidazole carboxylate <-> CO(2) + NH4(+) + 5-Amino-4-imidazole carboxylate | intracellular | 3.5.3.- | - | -
Xanthosine-5'-phosphate:ammonia ligase (AMP-forming) | 2 H(+) + diphosphate(3-) + GMP(3-) + AMP <-> NH4(+) + 5'-xanthylate(2-) + ATP | intracellular | 6.3.4.1, 6.3.5.2 | Calkro_1278 or MetaCyc_GI5C_1320_MONOMER | -
Guanine aminohydrolase | H(+) + H2O + guanine <-> NH4(+) + 9H-xanthine | intracellular | 3.5.4.3 | MetaCyc_GI5C_1813_MONOMER | -
Xanthosine:orthophosphate ribosyltransferase | 9H-xanthine + alpha-D-ribose 1-phosphate(2-) <-> xanthosine + phosphate | intracellular | 2.4.2.-, 2.4.2.1 | Calkro_0941 | -
XMP:pyrophosphate phosphoribosyltransferase | 9H-xanthine + 5-phosphoribosyl diphosphate <-> diphosphate(3-) + 5'-xanthylate(2-) | intracellular | 2.4.2.22, 2.4.2.8 | Calkro_1985 | -
Deoxyadenosine 5'-triphosphate:DNA deoxynucleotidyltransferase (DNA-directed) | diphosphate(3-) + DNA <-> dATP + DNA | intracellular | 2.7.7.7 | Calkro_0003 or Calkro_0525 or Calkro_0795 or Calkro_0907 or Calkro_1269 or Calkro_1439 or Calkro_2132 | -
2'-Deoxyadenosine 5'-triphosphate:oxydized-thioredoxin 2'-oxidoreductase | thioredoxin + ATP <-> thioredoxin disulfide + H2O + dATP | intracellular | 1.17.4.2 | Calkro_2085 | -
dATP:pyruvate 2-O-phosphotransferase | pyruvate + dATP <-> H(+) + dADP + phosphoenolpyruvate | intracellular | 2.7.1.40 | Calkro_1435 | -
ATP:dAMP phosphotransferase | dADP + ADP <-> ATP + dAMP | intracellular | 2.7.4.11, 2.7.4.3 | Calkro_0988 | -
ATP:dADP phosphotransferase | ATP + dADP <-> dATP + ADP | intracellular | 2.7.4.6 | Calkro_1435 | -
2'-Deoxyadenosine 5'-diphosphate:oxidized-thioredoxin 2'-oxidoreductase | thioredoxin + ADP <-> thioredoxin disulfide + H2O + dADP | intracellular | 1.17.4.1 | - | -
2'-Deoxyguanosine 5'-triphosphate:oxydized-thioredoxin 2'-oxidoreductase | thioredoxin + GTP <-> thioredoxin disulfide + H2O + dGTP(3-) | intracellular | 1.17.4.2 | Calkro_2085 | -
Deoxyguanosine 5'-triphosphate:DNA deoxynucleotidyltransferase (DNA-directed) | diphosphate(3-) + DNA <-> dGTP(3-) + DNA | intracellular | 2.7.7.7 | Calkro_0003 or Calkro_0525 or Calkro_0795 or Calkro_0907 or Calkro_1269 or Calkro_1439 or Calkro_2132 | -
dGTP triphosphohydrolase | H2O + dGTP(3-) <-> H(+) + triphosphate(4-) + 2'-deoxyguanosine | intracellular | 3.1.5.1 | Calkro_1919 or MetaCyc_GI5C_1969_MONOMER | -
Deoxyguanosine:orthophosphate ribosyltransferase | guanine + 2-deoxy-alpha-D-ribose 1-phosphate(2-) <-> 2'-deoxyguanosine + phosphate | intracellular | 2.4.2.1, 2.4.2.4 | Calkro_0941 | -
2'-Deoxyguanosine 5'-triphosphate diphosphohydrolase | H2O + dGTP(3-) <-> H(+) + diphosphate(3-) + dGMP(2-) | intracellular | 3.5.4.25, 3.6.1.-, 3.6.1.19, 3.6.1.23, 3.6.1.55, 3.6.1.56 | Calkro_1815 | -
ATP:dGMP phosphotransferase | dGDP + ADP <-> ATP + dGMP(2-) | intracellular | 2.7.4.12, 2.7.4.8 | Calkro_1659 | -
AMP:diphosphate phospho-D-ribosyltransferase | adenine + 5-phosphoribosyl diphosphate <-> diphosphate(3-) + AMP | intracellular | 2.4.2.7, 2.4.2.8 | Calkro_0740 or MetaCyc_GI5C_760_MONOMER | -
IMP:diphosphate phospho-D-ribosyltransferase | hypoxanthine + 5-phosphoribosyl diphosphate <-> diphosphate(3-) + IMP(2-) | intracellular | 2.4.2.8 | Calkro_1985 or MetaCyc_GI5C_2035_MONOMER | -
IMP:NAD+ oxidoreductase | H(+) + NADH(2-) + 5'-xanthylate(2-) <-> IMP(2-) + H2O + NAD(+) | intracellular | 1.1.1.205 | Calkro_1086 or MetaCyc_GI5C_1117_MONOMER | -
Inosine 5'-triphosphate pyrophosphohydrolase | H2O + ITP(3-) <-> H(+) + diphosphate(3-) + IMP(2-) | intracellular | 3.6.1.-, 3.6.1.19, 3.6.1.8 | Calkro_1815 or MetaCyc_GI5C_1859_MONOMER | -
IMP 1,2-hydrolase (decyclizing) | IMP(2-) + H2O <-> 5-formamido-1-(5-phospho-D-ribosyl)imidazole-4-carboxamide(2-) | intracellular | 2.1.2.3, 3.5.4.10 | Calkro_1265 or MetaCyc_GI5C_1307_MONOMER | -
10-Formyltetrahydrofolate:5'-phosphoribosyl-5-amino-4-imidazolecarboxamide formyltransferase | 10-formyltetrahydrofolate(2-) + 5-amino-1-(5-phospho-D-ribosyl)imidazole-4-carboxamide(2-) <-> 5-formamido-1-(5-phospho-D-ribosyl)imidazole-4-carboxamide(2-) + (6S)-5,6,7,8-tetrahydrofolate | intracellular | 2.1.2.3 | Calkro_1265 or Calkro_0433 or Calkro_1264 or MetaCyc_GI5C_1307_MONOMER | -
5-formaminoimidazole-4-carboxamide-1-beta-D-ribofuranosyl 5'-monophosphate synthetase | ATP + 5-amino-1-(5-phospho-D-ribosyl)imidazole-4-carboxamide(2-) + formate <-> 5-formamido-1-(5-phospho-D-ribosyl)imidazole-4-carboxamide(2-) + ADP + phosphate | intracellular | 6.3.4.- | Calkro_1265 | -
10-Formyltetrahydrofolate:5'-phosphoribosylglycinamide formyltransferase | H(+) + N(2)-formyl-N(1)-(5-phospho-D-ribosyl)glycinamide(2-) + (6S)-5,6,7,8-tetrahydrofolate <-> 10-formyltetrahydrofolate(2-) + N(1)-(5-phospho-D-ribosyl)glycinamide(1-) | intracellular | 2.1.2.2 | Calkro_1264 or Calkro_0433 or Calkro_1265 or MetaCyc_GI5C_1306_MONOMER | -
5-Phospho-D-ribosylamine:glycine ligase (ADP-forming) | H(+) + N(1)-(5-phospho-D-ribosyl)glycinamide(1-) + ADP + phosphate <-> glycine + ATP + 5-phosphonato-D-ribosylaminium(1-) | intracellular | 6.3.4.13 | Calkro_1266 or MetaCyc_GI5C_1308_MONOMER | -
5-Formiminotetrahydrofolate:glycine N-formiminotransferase | glycine + 5-formimidoyltetrahydrofolate(2-) <-> N-formimidoylglycine zwitterion + (6S)-5,6,7,8-tetrahydrofolate | intracellular | 2.1.2.4 | MetaCyc_GI5C_1586_MONOMER | -
5'-Inosinate phosphoribohydrolase | hypoxanthine + D-ribose 5-phosphate <-> IMP(2-) + H2O | intracellular | 3.2.2.12 | Calkro_1985 | -
GMP:diphosphate 5-phospho-alpha-D-ribosyltransferase | guanine + 5-phosphoribosyl diphosphate <-> diphosphate(3-) + GMP(3-) | intracellular | 2.4.2.22, 2.4.2.7, 2.4.2.8 | Calkro_1985 or Calkro_0740 or MetaCyc_GI5C_2035_MONOMER | -
GTP diphosphohydrolase (diphosphate-forming) | H2O + GTP <-> H(+) + diphosphate(3-) + GMP(3-) | intracellular | 3.5.4.25, 3.6.1.19, 3.6.1.55, 3.6.1.8, 3.6.1.9 | Calkro_1815 | -
ATP:sulfate adenylyltransferase | H(+) + ATP + sulfate <-> diphosphate(3-) + adenosine 5'-phosphosulfate | intracellular | 2.7.7.4 | Calkro_1504 or Calkro_1505 or MetaCyc_GI5C_1545_MONOMER | -
ATP:adenylylsulfate 3'-phosphotransferase | H(+) + 3'-phosphoadenosine-5'-phosphosulfate + ADP <-> adenosine 5'-phosphosulfate + ATP | intracellular | 2.7.1.25 | Calkro_1504 or MetaCyc_GI5C_1545_MONOMER | -
XTP pyrophosphohydrolase | H(+) + diphosphate(3-) + 5'-xanthylate(2-) <-> XTP(3-) + H2O | intracellular | 3.6.1.-, 3.6.1.19 | Calkro_1815 or MetaCyc_GI5C_1859_MONOMER | -
2'-Deoxyinosine-5'-triphosphate pyrophosphohydrolase | dITP + H2O <-> H(+) + diphosphate(3-) + dIMP | intracellular | 3.6.1.-, 3.6.1.19 | Calkro_1815 or MetaCyc_GI5C_1859_MONOMER | -
1-(5'-Phosphoribosyl)-5-amino-4-imidazolecarboxamide:pyrophosphate phosphoribosyltransferase | 5-phosphoribosyl diphosphate + 5-amino-4-imidazolecarboxyamide <-> diphosphate(3-) + 5-amino-1-(5-phospho-D-ribosyl)imidazole-4-carboxamide(2-) | intracellular | 2.4.2.7 | Calkro_0740 | -
1-(5'-Phosphoribosyl)-5-amino-4-(N-succinocarboxamide)-imidazole AMP-lyase | (2S)-2-[5-amino-1-(5-O-phosphonato-beta-D-ribosyl)imidazole-4-carboxamido]succinate <-> 5-amino-1-(5-phospho-D-ribosyl)imidazole-4-carboxamide(2-) + fumarate(2-) | intracellular | 4.3.2.2 | Calkro_1568 or MetaCyc_GI5C_1609_MONOMER | -
GTP diphosphate-lyase (cyclizing; 3',5'-cyclic-GMP-forming) | diphosphate(3-) + 3',5'-cyclic GMP(1-) <-> GTP | intracellular | 4.6.1.1, 4.6.1.2 | MetaCyc_GI5C_891_MONOMER | -
ATP diphosphate-lyase (cyclizing; 3',5'-cyclic-AMP-forming) | ATP <-> diphosphate(3-) + 3',5'-cyclic AMP(1-) | intracellular | 4.6.1.1 | MetaCyc_GI5C_891_MONOMER | -
guanosine-3',5'-bis(diphosphate) 3'-diphosphohydrolase | H(+) + guanosine 3',5'-bis(diphosphate) + H2O <-> diphosphate(3-) + GDP(2-) | intracellular | 3.1.7.2 | MetaCyc_GI5C_761_MONOMER | -
ATP:GDP phosphotransferase | H(+) + GTP + ADP <-> ATP + GDP(2-) | intracellular | 2.7.4.6, 2.7.4.8 | Calkro_1435 | -
2'-Deoxyguanosine 5'-diphosphate:oxidized-thioredoxin 2'-oxidoreductase | thioredoxin + GDP(2-) <-> thioredoxin disulfide + H2O + dGDP | intracellular | 1.17.4.1 | - | -
dGTP:pyruvate 2-O-phosphotransferase | pyruvate + dGTP(3-) <-> H(+) + dGDP + phosphoenolpyruvate | intracellular | 2.7.1.40 | Calkro_1435 | -
ATP:dGDP phosphotransferase | H(+) + ATP + dGDP <-> dGTP(3-) + ADP | intracellular | 2.7.4.6 | Calkro_1435 | -
GTP phosphohydrolase | H(+) + H2O + GTP <-> H(+) + GDP(2-) + phosphate | intracellular | 3.6.1.15, 3.6.1.3, 3.6.1.5, 3.6.5.-, 3.6.5.1, 3.6.5.2, 3.6.5.3, 3.6.5.4, 3.6.5.5, 3.6.5.6, 3.6.5.n1 | MetaCyc_GI5C_1689_MONOMER or MetaCyc_GI5C_1949_MONOMER or MetaCyc_GI5C_1456_MONOMER | -
R02141 | H(+) + 4-ureido-5-imidazole carboxylate <-> 9H-xanthine + H2O | intracellular | 3.5.2.- | - | -
ATP:D-ribose-5-phosphate diphosphotransferase | H(+) + AMP + 5-phosphoribosyl diphosphate <-> ATP + D-ribose 5-phosphate | intracellular | 2.7.6.1 | Calkro_1990 or MetaCyc_GI5C_2040_MONOMER | -
D-Ribose 1,5-phosphomutase | alpha-D-ribose 1-phosphate(2-) <-> D-ribose 5-phosphate | intracellular | 5.4.2.2, 5.4.2.7 | Calkro_0940 or MetaCyc_GI5C_962_MONOMER | -
ADP-ribose ribophosphohydrolase | H2O + ADP-D-ribose <-> 2 H(+) + AMP + D-ribose 5-phosphate | intracellular | 3.6.1.-, 3.6.1.13, 3.6.1.21, 3.6.1.53 | Calkro_1359 | -
1-(5-Phosphoribosyl)-5-amino-4-carboxyimidazole:L-aspartate ligase (ADP-forming) | H(+) + (2S)-2-[5-amino-1-(5-O-phosphonato-beta-D-ribosyl)imidazole-4-carboxamido]succinate + ADP + phosphate <-> ATP + L-aspartate(1-) + 5-amino-1-(5-phosphonato-D-ribosyl)imidazole-4-carboxylate | intracellular | 6.3.2.6 | Calkro_1258 or MetaCyc_GI5C_1300_MONOMER | -
5-carboxyamino-1-(5-phospho-D-ribosyl)imidazole carboxymutase | 5-amino-1-(5-phosphonato-D-ribosyl)imidazole-4-carboxylate <-> 5-carboxylatoamino-1-(5-O-phosphonato-D-ribosyl)imidazole(3-) | intracellular | 5.4.99.18 | Calkro_1518 or MetaCyc_GI5C_1559_MONOMER | -
ATP:AMP phosphotransferase | AMP + ATP <-> 2 ADP | intracellular | 2.7.4.3 | Calkro_0988 or MetaCyc_GI5C_1010_MONOMER | -
Deoxyinosine:orthophosphate ribosyltransferase | hypoxanthine + 2-deoxy-alpha-D-ribose 1-phosphate(2-) <-> phosphate + 2'-deoxyinosine | intracellular | 2.4.2.1, 2.4.2.4 | Calkro_0941 | -
Adenosine:phosphate alpha-D-ribosyltransferase | adenosine + phosphate <-> adenine + alpha-D-ribose 1-phosphate(2-) | intracellular | 2.4.2.1, 2.4.2.28 | Calkro_0941 | -
Deoxyadenosine:orthophosphate ribosyltransferase | adenine + 2-deoxy-alpha-D-ribose 1-phosphate(2-) <-> 2'-deoxyadenosine + phosphate | intracellular | 2.4.2.1, 2.4.2.4 | Calkro_0941 | -
Adenosine ribohydrolase | H2O + adenosine <-> adenine + beta-D-ribose | intracellular | 3.2.2.1, 3.2.2.7, 3.2.2.8 | Calkro_0941 | -
inosine:phosphate alpha-D-ribosyltransferase | hypoxanthine + alpha-D-ribose 1-phosphate(2-) <-> inosine + phosphate | intracellular | 2.4.2.1, 2.4.2.15, 2.4.2.44 | Calkro_0941 | -
guanosine:phosphate alpha-D-ribosyltransferase | guanine + alpha-D-ribose 1-phosphate(2-) <-> guanosine + phosphate | intracellular | 2.4.2.1, 2.4.2.15 | Calkro_0941 or MetaCyc_GI5C_963_MONOMER | -
2',3'-Cyclic GMP 3'-nucleotidohydrolase | H2O + 2',3'-cyclic GMP <-> H(+) + 3'-GMP | intracellular | 3.1.4.16 | Calkro_1915 | -
2',3'-Cyclic AMP 3'-nucleotidohydrolase | H2O + 2',3'-cyclic AMP <-> H(+) + 3'-AMP | intracellular | 3.1.4.16 | Calkro_1915 | -
ATP:ADP phosphatransferase | ATP + ADP <-> ATP + ADP | intracellular | 2.4.2.12, 2.7.4.6, 3.6.4.10 | Calkro_1435 | -
ATP phosphohydrolase | H2O + ATP <-> H(+) + ADP + phosphate | intracellular | 3.6.3.6 | MetaCyc_GI5C_2034_MONOMER or MetaCyc_GI5C_301_MONOMER or MetaCyc_GI5C_480_MONOMER or MetaCyc_GI5C_2572_MONOMER or MetaCyc_GI5C_2592_MONOMER or MetaCyc_GI5C_1195_MONOMER or MetaCyc_GI5C_512_MONOMER | -
(S)-ureidoglycolate urea-lyase (glyoxylate-forming) | urea + glyoxylate <-> (-)-ureidoglycolate | intracellular | 4.3.2.3 | MetaCyc_GI5C_1878_MONOMER | -
guanosine 3'-diphosphate 5'-triphosphate 5'-phosphohydrolase | 2 H(+) + guanosine 3',5'-bis(diphosphate) + phosphate <-> H(+) + guanosine 3'-diphosphate 5'-triphosphate + H2O | intracellular | 3.6.1.11, 3.6.1.40 | - | -
ATP:GTP 3'-diphosphotransferase | H(+) + AMP + guanosine 3'-diphosphate 5'-triphosphate <-> ATP + GTP | intracellular | 2.7.6.5 | Calkro_0741 or MetaCyc_GI5C_761_MONOMER | -